(R)-pantothenate biosynthesis in Sphaerotilus mobilis

Class: Cofactor biosynthesis. Proteins placed by automatic annotation (unreviewed entries).

Sub-pathway: (R)-pantoate from 3-methyl-2-oxobutanoate
Step 1 of 2: 3-methyl-2-oxobutanoate hydroxymethyltransferase (EC 2.1.2.11). Genes: panB (EV685_3429, A0A4Q7LFX9)
  (6R)-5,10-methylene-5,6,7,8-tetrahydrofolate + 3-methyl-2-oxobutanoate + H2O = 2-dehydropantoate + (6S)-5,6,7,8-tetrahydrofolate [RHEA:11824]
Step 2 of 2: 2-dehydropantoate 2-reductase (EC 1.1.1.169). Genes: EV685_1474 (A0A4Q7LSJ5)
  (R)-pantoate + NADP(+) = 2-dehydropantoate + NADPH + H(+) [RHEA:16233]

Sub-pathway: (R)-pantothenate from (R)-pantoate and beta-alanine
Step 1 of 1: pantoate--beta-alanine ligase (AMP-forming) (EC 6.3.2.1). Genes: panC (EV685_3428, A0A4Q7LF73)
  (R)-pantoate + beta-alanine + ATP = (R)-pantothenate + AMP + diphosphate + H(+) [RHEA:10912]
